Protein modification > phosphorylation > CMGC protein kinase superfamily > CDK protein kinase families > protein kinase (CDK9)
Brassica rapa, MapMan bin assignment (PLAZA 5.0)

Identifier: 18.4.3.1.8
Parent bin: Protein modification > phosphorylation > CMGC protein kinase superfamily > CDK protein kinase families

Genes assigned to this bin (30):
BraA01t01368Z, BraA01t02938Z, BraA01t04636Z, BraA02t06776Z, BraA02t07865Z, BraA03t10941Z, BraA03t12441Z, BraA05t20755Z, BraA05t21301Z, BraA05t23001Z, BraA05t23170Z, BraA06t23841Z, BraA06t26691Z, BraA07t29697Z, BraA07t30704Z, BraA07t31342Z, BraA07t31558Z, BraA08t32235Z, BraA08t34960Z, BraA08t35357Z, BraA09t37491Z, BraA09t37561Z, BraA09t37701Z, BraA09t38449Z, BraA09t38806Z,
BraA09t41886Z, BraA09t42158Z, BraA10t42496Z, BraSC132t45521Z, BraSC35t45990Z
